NAD(+) biosynthesis in Elsinoe australis

Class: Cofactor biosynthesis. Proteins placed by automatic annotation (unreviewed entries).

Sub-pathway: nicotinate D-ribonucleotide from nicotinate
Step 1 of 1: nicotinate phosphoribosyltransferase (EC 6.3.4.21). Genes: B9Z65_8522 (A0A2P7YE06)
  5-phospho-alpha-D-ribose 1-diphosphate + nicotinate + ATP + H2O = nicotinate beta-D-ribonucleotide + ADP + phosphate + diphosphate [RHEA:36163]

Sub-pathway: quinolinate from L-kynurenine
Step 1 of 3: kynurenine 3-monooxygenase (EC 1.14.13.9). Genes: BNA4 (B9Z65_281, A0A2P7ZQ49)
  L-kynurenine + NADPH + O2 + H(+) = 3-hydroxy-L-kynurenine + NADP(+) + H2O [RHEA:20545]
Step 2 of 3: kynureninase (EC 3.7.1.3). Genes: BNA5 (B9Z65_6934, A0A2P7Z437), BNA5 (B9Z65_4810, A0A2P8A644)
  L-kynurenine + H2O = anthranilate + L-alanine + H(+) [RHEA:16813]
  3-hydroxy-L-kynurenine + H2O = 3-hydroxyanthranilate + L-alanine + H(+) [RHEA:25143]
Step 3 of 3: 3-hydroxyanthranilate 3,4-dioxygenase (EC 1.13.11.6). Genes: BNA1 (B9Z65_862, A0A2P8AJR2)
  3-hydroxyanthranilate + O2 = (2Z,4Z)-2-amino-3-carboxymuconate 6-semialdehyde [RHEA:17953]

Sub-pathway: nicotinate D-ribonucleotide from quinolinate
Step 1 of 1: nicotinate-nucleotide diphosphorylase (carboxylating) (EC 2.4.2.19). Genes: B9Z65_7890 (A0A2P8A0T4)
  nicotinate beta-D-ribonucleotide + CO2 + diphosphate = quinolinate + 5-phospho-alpha-D-ribose 1-diphosphate + 2 H(+) [RHEA:12733]

Sub-pathway: deamido-NAD(+) from nicotinate D-ribonucleotide
Step 1 of 1: nicotinate-nucleotide adenylyltransferase (EC 2.7.7.18); nicotinamide-nucleotide adenylyltransferase (EC 2.7.7.1). Genes: B9Z65_396 (A0A2P7ZQG7)
  nicotinate beta-D-ribonucleotide + ATP + H(+) = deamido-NAD(+) + diphosphate [RHEA:22860]
  beta-nicotinamide D-ribonucleotide + ATP + H(+) = diphosphate + NAD(+) [RHEA:21360]

Sub-pathway: NAD(+) from deamido-NAD(+) (L-Gln route)
Step 1 of 1: NAD(+) synthase (glutamine-hydrolyzing) (EC 6.3.5.1). Genes: B9Z65_2755 (A0A2P8A4G9)
  deamido-NAD(+) + L-glutamine + ATP + H2O = L-glutamate + AMP + diphosphate + NAD(+) + H(+) [RHEA:24384]
